AMP biosynthesis via salvage pathway in Caldicellulosiruptor hydrothermalis 108

Class: Purine metabolism. Proteins placed by automatic annotation (unreviewed entries).

Sub-pathway: AMP from ADP
Step 1 of 1: adenylate kinase (EC 2.7.4.3). Genes: adk (Calhy_1023, E4Q835)
  AMP + ATP = 2 ADP [RHEA:12973]

Sub-pathway: AMP from adenine
Step 1 of 1: adenine phosphoribosyltransferase (EC 2.4.2.7). Genes: apt (Calhy_0823, E4QE65)
  AMP + diphosphate = 5-phospho-alpha-D-ribose 1-diphosphate + adenine [RHEA:16609]
